# Phosphotransferase system (PTS) - Sulfitobacter pontiacus
KEGG pathway spot02060
Organism: Sulfitobacter pontiacus (Prokaryotes > Bacteria > Alphaproteobacteria > Sulfitobacter)
Projected from a reference pathway through KEGG orthologs, so not all of it need apply to this organism.
Only part of this genome's gene assignments is listed here.
Class: Environmental Information Processing > Membrane transport

Interactions and regulation (reference wiring, genes placed by orthology):
- Key: -> activation, -| inhibition, => induced expression, =| repressed expression, --- binding, -+- dissociation, ..> indirect effect, -/- lost interaction, ... state change.
- D-Mannose is linked to G6548_14140 [manXa] (relation type not given)
- G6548_14140 [manXa] is linked to D-Mannose 6-phosphate (relation type not given)

Genes:
- G6548_14140: PTS fructose transporter subunit IIA [K02793; EC 2.7.1.191]
- ptsP (G6548_12600): phosphoenolpyruvate--protein phosphotransferase [K08484; EC 2.7.3.9]
